Disease: mitochondrial complex II deficiency
Species: Mus musculus
Database: Rat Genome Database disease ontology annotations
Description: A mitochondrial metabolism disease characterized by a highly variable phenotype. Some patients have multisystem involvement of the brain, heart, muscle, liver, and kidneys resulting in death in infancy, whereas others have only isolated cardiac or muscle involvement with onset in adulthood and normal cognition. It has material basis in homozygous or compound heterozygous mutation in the nuclear-encoded SDHA gene on chromosome 5p, the nuclear-encoded SDHAF1 gene on chromosome 19q, or the nuclear-encoded SDHD gene on chromosome 11q23.
Identifier: DOID:0060537
Synonyms: isolated mitochondrial respiratory chain complex II deficiency; isolated succinate-coenzyme Q reductase deficiency; isolated succinate-CoQ reductase deficiency; isolated succinate-ubiquinone reductase deficiency; succinate CoQ reductase deficiency
Parent terms: is a mitochondrial metabolism disease
Child terms with annotated genes: Mitochondrial Complex II Deficiency Nuclear Type 3 (1); Mitochondrial Complex II Deficiency Nuclear Type 1 (3); Mitochondrial Complex II Deficiency Nuclear Type 4 (1); Mitochondrial Complex II Deficiency Nuclear Type 2 (1)
Evidence codes: ISO sequence orthology

Genes annotated directly (3):
- Sdhaf1 (succinate dehydrogenase complex assembly factor 1): ISO from ClinVar PMID:25741868
- Sdha (succinate dehydrogenase complex, subunit A, flavoprotein (Fp)): ISO from CTD; ISO from ClinVar PMID:10746566
- Sdhd (succinate dehydrogenase complex, subunit D, integral membrane protein): ISO from ClinVar PMID:17102085

Further genes annotated to more specific terms (1):
Sdhb
